A KEGG organism pathway
Organism: Jeotgalibaca sp. PTS2502 (Prokaryotes > Bacteria > Bacilli > Jeotgalibaca)
The steps and any description are KEGG's general ones. This genome's genes are matched to them by orthology.

[Reactions]
* 1D-myo-Inositol 3-phosphate => myo-Inositol. 1D-myo-Inositol 3-phosphate + H2O <=> myo-Inositol + Orthophosphate (R01187, EC 3.1.3.25). Catalysed by myo-inositol-1(or 4)-monophosphatase: BW721_04505.
* Inositol 1-phosphate => myo-Inositol. Inositol 1-phosphate + H2O <=> myo-Inositol + Orthophosphate (R01185, EC 3.1.3.25). Catalysed by myo-inositol-1(or 4)-monophosphatase: BW721_04505.
* 2-Deoxy-5-keto-D-gluconic acid 6-phosphate => Glycerone phosphate + 3-Oxopropanoate. 2-Deoxy-5-keto-D-gluconic acid 6-phosphate <=> 3-Oxopropanoate + Glycerone phosphate (R05378, EC 4.1.2.29). Catalysed by 6-phospho-5-dehydro-2-deoxy-D-gluconate aldolase: BW721_09585.
* Glycerone phosphate => D-Glyceraldehyde 3-phosphate. D-Glyceraldehyde 3-phosphate <=> Glycerone phosphate (R01015, EC 5.3.1.1). Catalysed by triosephosphate isomerase (TIM): BW721_02010.
* myo-Inositol 4-phosphate => myo-Inositol. myo-Inositol 4-phosphate + H2O <=> myo-Inositol + Orthophosphate (R01186, EC 3.1.3.25). Catalysed by myo-inositol-1(or 4)-monophosphatase: BW721_04505.

Name of this pathway: Inositol phosphate metabolism - Jeotgalibaca sp. PTS2502
KEGG pathway jep00562
Class: Metabolism > Carbohydrate metabolism
